Organism: Lonepinella koalarum. Proteins placed by automatic annotation (unreviewed entries).

Member: anhydro-N-acetylmuramic acid kinase (EC 2.7.1.170). Genes: anmK (EV692_0083, A0A4R1L247)
  1,6-anhydro-N-acetyl-beta-muramate + ATP + H2O = N-acetyl-D-muramate 6-phosphate + ADP + H(+) [RHEA:24952]
Member: N-acetylmuramic acid 6-phosphate etherase (EC 4.2.1.126). Genes: murQ (EV692_0084, A0A4V2PUP0)
  N-acetyl-D-muramate 6-phosphate + H2O = N-acetyl-D-glucosamine 6-phosphate + (R)-lactate [RHEA:26410]

Pathway: 1,6-anhydro-N-acetylmuramate degradation (amino-sugar metabolism) in Lonepinella koalarum.
